# Vesicle trafficking > multi-pathway trafficking regulation > clathrin coated vesicle (CCV) machinery > AP-4 vacuole cargo adaptor complex

Organism: Zea mays
Source: MapMan bin assignment (MapMan store resource 537)

Vesicle trafficking > multi-pathway trafficking regulation > clathrin coated vesicle (CCV) machinery > AP-4 vacuole cargo adaptor complex > large subunit epsilon (AP4E) (2):
- LOC103636362 (AP-4 complex subunit epsilon)
- LOC100383591 (uncharacterized LOC100383591)

Vesicle trafficking > multi-pathway trafficking regulation > clathrin coated vesicle (CCV) machinery > AP-4 vacuole cargo adaptor complex > large subunit beta (AP4B) (2):
LOC101027221 LOC100285218

Vesicle trafficking > multi-pathway trafficking regulation > clathrin coated vesicle (CCV) machinery > AP-4 vacuole cargo adaptor complex > medium subunit mu (AP4M) (1):
Zm00001d002925

Vesicle trafficking > multi-pathway trafficking regulation > clathrin coated vesicle (CCV) machinery > AP-4 vacuole cargo adaptor complex > small subunit sigma (AP4S) (1):
LOC100285322

Identifier: 22.5.1.5
Parent bin: Vesicle trafficking > multi-pathway trafficking regulation > clathrin coated vesicle (CCV) machinery
Child terms with annotated genes: Vesicle trafficking > multi-pathway trafficking regulation > clathrin coated vesicle (CCV) machinery > AP-4 vacuole cargo adaptor complex > large subunit epsilon (AP4E) (2); Vesicle trafficking > multi-pathway trafficking regulation > clathrin coated vesicle (CCV) machinery > AP-4 vacuole cargo adaptor complex > large subunit beta (AP4B) (2); Vesicle trafficking > multi-pathway trafficking regulation > clathrin coated vesicle (CCV) machinery > AP-4 vacuole cargo adaptor complex > medium subunit mu (AP4M) (1); Vesicle trafficking > multi-pathway trafficking regulation > clathrin coated vesicle (CCV) machinery > AP-4 vacuole cargo adaptor complex > small subunit sigma (AP4S) (1)
